# RNA biosynthesis > RNA polymerase III-dependent transcription > transcription factor (TFIIIa)

Organism: Sequoiadendron giganteum
Source: MapMan bin assignment (PLAZA 5.0)

Genes assigned to this bin (1):
- SEGI_28277

Identifier: 15.4.2
Parent bin: RNA biosynthesis > RNA polymerase III-dependent transcription
